TRNA-queuosine biosynthesis in Flavobacterium kingsejongi

Class: tRNA modification. Proteins placed by automatic annotation (unreviewed entries).

Member: tRNA-guanosine(34) preQ1 transglycosylase (EC 2.4.2.29). Genes: tgt (FK004_18590, A0A2S1LTK3)
  7-aminomethyl-7-carbaguanine + guanosine(34) in tRNA = 7-aminomethyl-7-carbaguanosine(34) in tRNA + guanine [RHEA:24104]
Member: S-adenosylmethionine:tRNA ribosyltransferase-isomerase (EC 2.4.99.17). Genes: queA (FK004_07970, A0A2S1LN54)
  7-aminomethyl-7-carbaguanosine(34) in tRNA + S-adenosyl-L-methionine = epoxyqueuosine(34) in tRNA + adenine + L-methionine + 2 H(+) [RHEA:32155]
Member: epoxyqueuosine reductase (EC 1.17.99.6). Genes: queG (FK004_01745, A0A2S1LJT6)
  epoxyqueuosine(34) in tRNA + AH2 = queuosine(34) in tRNA + A + H2O [RHEA:32159]
